Glycosylphosphatidylinositol-anchor biosynthesis in Kockovaella imperatae

Class: Glycolipid biosynthesis. Proteins placed by automatic annotation (unreviewed entries).

Member: 1-acylglycerol-3-phosphate O-acyltransferase (EC 2.3.1.51). Genes: BD324DRAFT_641151 (A0A1Y1UQA5)
  a 1-acyl-sn-glycero-3-phosphate + an acyl-CoA = a 1,2-diacyl-sn-glycero-3-phosphate + CoA [RHEA:19709]
Other members. Genes: BD324DRAFT_583839 (A0A1Y1U7Z7), BD324DRAFT_77616 (A0A1Y1UCI9), BD324DRAFT_488377 (A0A1Y1UE74), BD324DRAFT_628776 (A0A1Y1UFX8), BD324DRAFT_626012 (A0A1Y1UIL5), BD324DRAFT_577299 (A0A1Y1ULT4), BD324DRAFT_619292 (A0A1Y1UP64), BD324DRAFT_575976 (A0A1Y1UPL9), BD324DRAFT_575259 (A0A1Y1UT16)
